Protoheme biosynthesis in Methylobacterium radiotolerans JCM 2831

Class: Porphyrin-containing compound metabolism. Proteins placed by automatic annotation (unreviewed entries).

Sub-pathway: protoheme from protoporphyrin-IX
Step 1 of 1: protoporphyrin ferrochelatase (EC 4.98.1.1); coproporphyrin ferrochelatase (EC 4.99.1.9). Genes: hemH (Mrad2831_0734, B1LXH9)
  heme b + 2 H(+) = protoporphyrin IX + Fe(2+) [RHEA:22584]
  Fe-coproporphyrin III + 2 H(+) = coproporphyrin III + Fe(2+) [RHEA:49572]
